One subsystem of EMBL GEMs Aestuariimicrobium kwangyangense DSM 21549, a genome-scale metabolic model of Aestuariimicrobium kwangyangense DSM 21549: 20 reactions and 26 genes.
The model file names no subsystems; reactions are grouped by the subsystem or pathway that their identifiers have in BiGG, VMH, KEGG or MetaCyc, so a group may be only a fragment of its pathway.

1. Glycerol-3-phosphate dehydrogenase (ubiquinone-8)
   Glycerol 3-phosphate + Ubiquinone-8 → Dihydroxyacetone phosphate + Ubiquinol-8  (cytosol)
   Genes: WP_022908785.1 and WP_022908786.1

2. Glucose dehydrogenase (ubiquinone-8 as acceptor) (periplasm)
   Ubiquinone-8 [cytosol] + D-Glucose [periplasm] + H2O [periplasm] → Ubiquinol-8 [cytosol] + D-Gluconate [periplasm] + H+ [periplasm]
   Genes: WP_022909011.1

3. L-Lactate dehydrogenase (ubiquinone), EC 1.1.2.3
   L-Lactate + Ubiquinone-8 → Pyruvate + Ubiquinol-8  (cytosol)
   Genes: WP_022908705.1 and WP_022908706.1 and WP_026377544.1

4. Pyruvate oxidase
   H2O + Pyruvate + Ubiquinone-8 → Acetate + CO2 + Ubiquinol-8  (cytosol)
   Genes: WP_022911169.1

5. NADH dehydrogenase (ubiquinone-8 )
   H+ + NADH + Ubiquinone-8 → NAD+ + Ubiquinol-8  (cytosol)
   Genes: WP_022911037.1

6. NAD transhydrogenase, EC 1.6.1.3
   NAD+ + NADPH → NADH + NADP+  (cytosol)
   Genes: WP_026377968.1 or (WP_022910665.1 and WP_022910666.1)

7. Nitrite Reductase (NADH), EC 1.7.1.4
   5 H+ + 3 NADH + Nitrite → 2 H2O + 3 NAD+ + Ammonium  (cytosol)
   Genes: WP_022909097.1 and WP_022909201.1 and WP_022909202.1

8. QRr
   H+ + NADPH + Ubiquinone → NADP+ + Ubiquinol  (cytosol)
   Genes: WP_022909163.1

9. NAD(P) transhydrogenase, EC 1.6.1.1
   NADH [cytosol] + NADP+ [cytosol] + 2 H+ [extracellular space] → 2 H+ [cytosol] + NAD+ [cytosol] + NADPH [cytosol]
   Genes: WP_022910665.1 and WP_022910666.1

10. NAD(P) transhydrogenase (periplasm), EC 1.6.1.1
   NADH [cytosol] + NADP+ [cytosol] + 2 H+ [periplasm] → 2 H+ [cytosol] + NAD+ [cytosol] + NADPH [cytosol]
   Genes: WP_022910665.1 and WP_022910666.1

11. Thioredoxin reductase (NADPH), EC 1.8.1.9
   H+ + NADPH + Oxidized thioredoxin → NADP+ + Reduced thioredoxin  (cytosol)
   Genes: WP_022908867.1 or WP_022909462.1 or WP_022910579.1 or WP_084707672.1

12. CYO1a
   2 H+ [cytosol] + 2 Ferricytochrome c [cytosol] + Ubiquinol [cytosol] → 2 H+ [extracellular space] + 2 Ferrocytochrome c C42H53FeN8O6S2 [cytosol] + Ubiquinone [cytosol]
   Genes: WP_022909682.1 and WP_022909684.1 and WP_026377810.1

13. CYO1b
   0.5 O2 + 2 Ferrocytochrome c C42H53FeN8O6S2 → H2O + 2 Ferricytochrome c  (cytosol)
   Genes: WP_022909792.1 and WP_026377808.1 and WP_026377811.1 and WP_084707687.1

14. Glycerol-3-phosphate dehydrogenase (menaquinone-8)
   Glycerol 3-phosphate + Menaquinone 8 → Dihydroxyacetone phosphate + Menaquinol 8  (cytosol)
   Genes: WP_022908785.1 and WP_022908786.1

15. Trithionate Reductase
   Menaquinol 8 [cytosol] + Trithionate [periplasm] → 4 H+ [cytosol] + Menaquinone 8 [cytosol] + Sulfite [periplasm] + Thiosulfate [periplasm]

16. L-Lactate dehydrogenase (menaquinone), EC 1.1.2.3
   L-Lactate + Menaquinone 8 → Menaquinol 8 + Pyruvate  (cytosol)
   Genes: WP_022908705.1 and WP_022908706.1 and WP_026377544.1

17. NADH dehydrogenase (menaquinone-8 & 0 protons)
   H+ + Menaquinone 8 + NADH → Menaquinol 8 + NAD+  (cytosol)
   Genes: WP_022911037.1

18. Thiosulfate Dehydrogenase Demethylmenaquinol 8  periplasm
   2-Demethylmenaquinol 8 [cytosol] + 2 H+ [periplasm] + Thiosulfate [periplasm] → 2-Demethylmenaquinone 8 [cytosol] + 2 H+ [cytosol] + Hydrogen sulfide [periplasm] + Sulfite [periplasm]

19. Glycerol-3-phosphate dehydrogenase (demethylmenaquinone-8), EC 1.1.99.5
   2-Demethylmenaquinone 8 + Glycerol 3-phosphate → 2-Demethylmenaquinol 8 + Dihydroxyacetone phosphate  (cytosol)
   Genes: WP_022908785.1 and WP_022908786.1

20. NADH dehydrogenase (demethylmenaquinone-8 & 0 protons)
   2-Demethylmenaquinone 8 + H+ + NADH → 2-Demethylmenaquinol 8 + NAD+  (cytosol)
   Genes: WP_022911037.1

Genes: WP_022909682.1, WP_022909684.1, WP_026377810.1, WP_022909792.1, WP_026377808.1, WP_026377811.1, WP_084707687.1, WP_022908785.1, WP_022908786.1, WP_022909011.1, WP_022908705.1, WP_022908706.1, WP_026377544.1, WP_022911037.1, WP_026377968.1, WP_022910665.1, WP_022910666.1, WP_022909097.1, WP_022909201.1, WP_022909202.1, WP_022911169.1, WP_022909163.1, WP_022908867.1, WP_022909462.1, WP_022910579.1, WP_084707672.1

Subsystem: Oxidative Phosphorylation